Organism: Persicirhabdus sediminis. Proteins placed by automatic annotation (unreviewed entries).

Member: acyl phosphate:glycerol-3-phosphate acyltransferase (EC 2.3.1.275). Genes: plsY (JIN82_03260, A0A8J7SGK1)
  an acyl phosphate + sn-glycerol 3-phosphate = a 1-acyl-sn-glycero-3-phosphate + phosphate [RHEA:34075]
Member: phosphate acyltransferase (EC 2.3.1.274). Genes: plsX (JIN82_00260, A0A8J7MBY0)
  a fatty acyl-[ACP] + phosphate = an acyl phosphate + holo-[ACP] [RHEA:42292]

Pathway: phospholipid metabolism (lipid metabolism) in Persicirhabdus sediminis.
